# RNA processing > RNA modification > tRNA methylation > TRM6-TRM61 tRNA adenosine-methyltransferase complex > component TRM61

Organism: Solanum lycopersicum
Source: MapMan bin assignment (PLAZA 5.0)

Genes assigned to this bin (1):
- Solyc06g053690.3

Identifier: 16.5.7.1.1
Parent bin: RNA processing > RNA modification > tRNA methylation > TRM6-TRM61 tRNA adenosine-methyltransferase complex
